Valine, leucine, and isoleucine metabolism in Lachnospira pectinoschiza M83
Subsystem of AGORA2 Lachnospira pectinoschiza M83, a genome-scale metabolic model of Lachnospira pectinoschiza M83, version 2.01. It holds 19 reactions and 9 genes.
Reactions are grouped by the subsystem they have in other AGORA2 strains.

reaction | equation | compartment | EC | gene rule | PMID
23DHMPO: (R)-2,3-Dihydroxy-3-methylpentanoate:NADP+ oxidoreductase | (R)-2,3-Dihydroxy-3-methylpentanoate + NADP+ <-> (R)-3-Hydroxy-3-methyl-2-oxopentanoate + H+ + NADPH | cytoplasm | 1.1.1.86 | BLQ66_RS06550 | -
2AHBUTI: (S)-2-Aceto-2-hydroxybutanoate isomerase | (S)-2-Aceto-2-hydroxybutanoate <-> (R)-3-Hydroxy-3-methyl-2-oxopentanoate | cytoplasm | 1.1.1.86, 5.4.99.3 | BLQ66_RS06550 | -
DHAD1: dihydroxy-acid dehydratase (2,3-dihydroxy-3-methylbutanoate) | (R)-2,3-Dihydroxy-3-methylbutanoate -> 3-methyl-2-oxobutanoate + H2O | cytoplasm | 4.2.1.9 | BLQ66_RS09975 | -
3MOBS: 3-methyl-2-oxobutanoate synthase | 3-Carboxy-3-hydroxy-4-methylpentanoate + CoA + H+ <-> 3-methyl-2-oxobutanoate + Acetyl-CoA + H2O | cytoplasm | 2.3.3.13, 4.1.3.12 | BLQ66_RS05705 | -
VALTA: Valine Transaminase | 2-Oxoglutarate + L-valine <-> 3-methyl-2-oxobutanoate + L-glutamate | cytoplasm | 2.6.1.42, 2.6.1.6 | BLQ66_RS07980 | -
ILETA: Isoleucine Transaminase | 2-Oxoglutarate + L-isoleucine <-> 3-methyl-2-oxopentanoate + L-glutamate | cytoplasm | 2.6.1.42 | BLQ66_RS07980 | -
OIVD3: 2-oxoisovalerate dehydrogenase (acylating; 3-methyl-2-oxopentanoate) | 3-methyl-2-oxopentanoate + CoA + NAD+ -> 2-methylbutanoyl-CoA(4-) + CO2 + NADH | cytoplasm | 1.2.1.25 | - | -
LEUTA: Leucine Transaminase | 2-Oxoglutarate + L-leucine <-> 4-methyl-2-oxopentanoate + L-glutamate | cytoplasm | 2.6.1.42, 2.6.1.6, 2.6.1.67 | BLQ66_RS07980 | -
OIVD1r: 2-oxoisovalerate dehydrogenase (acylating; 4-methyl-2-oxopentaoate) | 4-methyl-2-oxopentanoate + CoA + NAD+ <-> CO2 + Isovaleryl-CoA + NADH | cytoplasm | 1.2.1.25 | - | -
DHAD2: Dihydroxy-acid dehydratase (2,3-dihydroxy-3-methylpentanoate) | (R)-2,3-Dihydroxy-3-methylpentanoate -> 3-methyl-2-oxopentanoate + H2O | cytoplasm | 4.2.1.9 | BLQ66_RS09975 | -
IPMDr: 3-isopropylmalate dehydrogenase (EC 1.1.1.85) | 3-Carboxy-2-hydroxy-4-methylpentanoate + NAD+ <-> 3-Carboxy-4-methyl-2-oxopentanoate + H+ + NADH | cytoplasm | 1.1.1.85 | BLQ66_RS09970 | -
IPPMIa: 3-isopropylmalate dehydratase | 3-Carboxy-2-hydroxy-4-methylpentanoate <-> 2-Isopropylmaleate + H2O | cytoplasm | 4.2.1.33 | BLQ66_RS08670 or BLQ66_RS08665 or (BLQ66_RS08665 and BLQ66_RS08670) | -
IPPMIb: 2-isopropylmalate hydratase | 2-Isopropylmaleate + H2O <-> 3-Carboxy-3-hydroxy-4-methylpentanoate | cytoplasm | 4.2.1.33 | BLQ66_RS08670 or BLQ66_RS08665 or (BLQ66_RS08670 and BLQ66_RS08665) | -
KARA1: ketol-acid reductoisomerase (2,3-dihydroxy-3-methylbutanoate) | (R)-2,3-Dihydroxy-3-methylbutanoate + NADP+ <-> (S)-2-Acetolactate + H+ + NADPH | cytoplasm | 1.1.1.86 | BLQ66_RS06550 | -
ACLS_b: 2-Acetolactate pyruvate-lyase (carboxylating) | (S)-2-Acetolactate + Thiamine diphosphate <-> Hydroxy ethyl Thiamin diphosphate + Pyruvate | cytoplasm | 2.2.1.6 | BLQ66_RS08635 and BLQ66_RS09980 | -
ACHBPL: (S)-2-Aceto-2-hydroxybutanoate pyruvate-lyase (carboxylating) | 2-Oxobutanoate + Hydroxy ethyl Thiamin diphosphate <-> (S)-2-Aceto-2-hydroxybutanoate + Thiamine diphosphate | cytoplasm | 2.2.1.6 | BLQ66_RS08635 and BLQ66_RS09980 | -
ACLS_a: pyruvatethiamin diphosphate acetaldehydetransferase | H+ + Pyruvate + Thiamine diphosphate -> CO2 + Hydroxy ethyl Thiamin diphosphate | cytoplasm | 2.2.1.6 | BLQ66_RS09980 and BLQ66_RS08635 | -
ALACI: (S)-2-Acetolactate isomerase | (S)-2-Acetolactate <-> 2-Oxo-3-hydroxyisovalerate | cytoplasm | 5.4.99.3, 1.1.1.86 | BLQ66_RS06550 | -
KARA3: ketol-acid reductoisomerase (2,3-dihydroxy-3-methylbutanoate) | (R)-2,3-Dihydroxy-3-methylbutanoate + NADP+ <-> 2-Oxo-3-hydroxyisovalerate + H+ + NADPH | cytoplasm | 1.1.1.86 | BLQ66_RS06550 | -

Genes: BLQ66_RS06550, BLQ66_RS05705, BLQ66_RS08635, BLQ66_RS09980, BLQ66_RS09975, BLQ66_RS07980, BLQ66_RS09970, BLQ66_RS08670, BLQ66_RS08665